MapMan bin: Lipid metabolism > fatty acid biosynthesis > acetyl-CoA generation > plastidial pyruvate dehydrogenase complex > E1 pyruvate dehydrogenase subcomplex > subunit beta
Species: Oryza alta
Database: MapMan bin assignment (PLAZA 5.0)
Identifier: 5.1.2.2.1.2
Parent bin: Lipid metabolism > fatty acid biosynthesis > acetyl-CoA generation > plastidial pyruvate dehydrogenase complex > E1 pyruvate dehydrogenase subcomplex

Genes assigned to this bin (4):
- GWHGAZTO015912
- GWHGAZTO025720
- GWHGAZTO067731
- GWHGAZTO075673
